One subsystem of EMBL GEMs Sphingomonas hankookensis CN3, a genome-scale metabolic model of Sphingomonas hankookensis CN3: 20 reactions and 23 genes.
The model file names no subsystems; reactions are grouped by the subsystem or pathway that their identifiers have in BiGG, VMH, KEGG or MetaCyc, so a group may be only a fragment of its pathway.

reaction | equation | compartment | EC | gene rule | PMID
Alcohol dehydrogenase (ethanol, NADP) | Ethanol + NADP+ <-> Acetaldehyde + H+ + NADPH | cytosol | 1.1.1.1, 1.1.1.184, 1.1.1.2 | WP_066687763.1 or WP_066689456.1 | -
Enolase | D-Glycerate 2-phosphate <-> H2O + Phosphoenolpyruvate | cytosol | 4.2.1.11 | WP_066687378.1 | -
Pyruvate kinase | ADP + H+ + Phosphoenolpyruvate -> ATP + Pyruvate | cytosol | 2.7.1.40 | WP_066689178.1 or WP_066689657.1 | -
Pyruvate-ferredoxin oxidoreductase | CoA + Pyruvate + 2 Oxidized ferredoxin -> Acetyl-CoA + CO2 + H+ + 2 Reduced ferredoxin | cytosol | 1.2.7.1, 1.2.7.11 | - | -
Fructose-bisphosphate aldolase | D-Fructose 1,6-bisphosphate <-> Dihydroxyacetone phosphate + Glyceraldehyde 3-phosphate | cytosol | 4.1.2.13 | WP_066687275.1 | -
Triose-phosphate isomerase | Dihydroxyacetone phosphate <-> Glyceraldehyde 3-phosphate | cytosol | 5.3.1.1 | WP_066687256.1 or WP_066688639.1 | -
Glyceraldehyde-3-phosphate dehydrogenase | Glyceraldehyde 3-phosphate + NAD+ + Phosphate <-> 3-Phospho-D-glyceroyl phosphate + H+ + NADH | cytosol | 1.2.1.59 | WP_066687252.1 | -
Phosphoglycerate kinase | 3-Phospho-D-glycerate + ATP <-> 3-Phospho-D-glyceroyl phosphate + ADP | cytosol | 2.7.2.3 | WP_066687256.1 | -
Fructose-bisphosphatase | D-Fructose 1,6-bisphosphate + H2O -> D-Fructose 6-phosphate + Phosphate | cytosol | 3.1.3.11 | WP_066689435.1 or WP_066689901.1 | -
Glucose 6 phosphate isomerase | Beta D glucose 6 phosphate <-> D-Fructose 6-phosphate | cytosol | 5.3.1.9 | WP_066688021.1 | -
Glucose-6-phosphate isomerase | D-Glucose 6-phosphate <-> D-Fructose 6-phosphate | cytosol | 5.3.1.9 | WP_066688021.1 | -
Hexokinase (D-glucose:ATP) | ATP + D-Glucose -> ADP + D-Glucose 6-phosphate + H+ | cytosol | 2.7.1.2 | WP_066689138.1 or WP_066691796.1 | -
PEPCK re | GTP + Oxaloacetate -> CO2 + GDP + Phosphoenolpyruvate | cytosol | 4.1.1.32 | WP_066693211.1 | -
Phosphoglycerate mutase | D-Glycerate 2-phosphate <-> 3-Phospho-D-glycerate | cytosol | 5.4.2.12 | WP_066690796.1 or WP_066694452.1 | -
1,4-alpha-glucan branching enzyme (glycogen -> bglycogen) | Glycogen -> Branching glycogen | cytosol | 2.4.1.18 | WP_084401215.1 | -
Glycogen phosphorylase | Branching glycogen + Phosphate -> D-Glucose 1-phosphate | cytosol | 2.4.1.1 | WP_066687517.1 | -
Glucose-1-phosphate adenylyltransferase | ATP + D-Glucose 1-phosphate + H+ -> ADPglucose + Diphosphate | cytosol | 2.7.7.27 | WP_066688599.1 or WP_084401214.1 | -
Glycogen synthase (ADPGlc) | ADPglucose -> ADP + Glycogen + H+ | cytosol | 2.4.1.21 | WP_066687513.1 | -
Glycogen phosphorylase | Glycogen + Phosphate -> D-Glucose 1-phosphate | cytosol | - | WP_066687517.1 | -
Glycogen debranching enzyme (bglycogen -> glycogen) | Branching glycogen -> Glycogen | cytosol | 2.4.1.18 | WP_066687511.1 | -

Genes: WP_066687763.1, WP_066689456.1, WP_066687378.1, WP_066687275.1, WP_066689435.1, WP_066689901.1, WP_066688021.1, WP_066687252.1, WP_084401215.1, WP_066687517.1, WP_066687513.1, WP_066687511.1, WP_066688599.1, WP_084401214.1, WP_066689138.1, WP_066691796.1, WP_066693211.1, WP_066687256.1, WP_066690796.1, WP_066694452.1, WP_066689178.1, WP_066689657.1, WP_066688639.1

Subsystem: Glycolysis / Gluconeogenesis